[NiFe] hydrogenase maturation in Paraplanobispora takensis

Class: Protein modification. Proteins placed by automatic annotation (unreviewed entries).

Member. Genes: hypF (Pta02_21590, A0A8J3SWM9)
  C-terminal L-cysteinyl-[HypE protein] + carbamoyl phosphate + ATP + H2O = C-terminal S-carboxamide-L-cysteinyl-[HypE protein] + AMP + phosphate + diphosphate + H(+) [RHEA:55636]
